Organism: Heyndrickxia shackletonii. Proteins placed by automatic annotation (unreviewed entries).

Sub-pathway: sn-glycerol 3-phosphate from glycerol
Step 1 of 1: glycerol kinase (EC 2.7.1.30). Genes: glpK (AN964_11000, A0A0Q3WXQ9)
  glycerol + ATP = sn-glycerol 3-phosphate + ADP + H(+) [RHEA:21644]

Sub-pathway: glycerone phosphate from sn-glycerol 3-phosphate (anaerobic route)
Step 1 of 1: glycerol-3-phosphate dehydrogenase (EC 1.1.5.3). Genes: AN964_04390 (A0A0Q3TFL1), AN964_12470 (A0A0Q3WZH5)
  a quinone + sn-glycerol 3-phosphate = dihydroxyacetone phosphate + a quinol [RHEA:18977]

Pathway: glycerol degradation via glycerol kinase pathway (polyol metabolism) in Heyndrickxia shackletonii.
